MapMan bin: Solute transport > carrier-mediated transport > APC superfamily > AAAP family > amino acid transporter (ANT)
Species: Oryza alta
Database: MapMan bin assignment (PLAZA 5.0)
Identifier: 24.2.3.4.4
Parent bin: Solute transport > carrier-mediated transport > APC superfamily > AAAP family

Genes assigned to this bin (10):
- GWHGAZTO020012
- GWHGAZTO027323
- GWHGAZTO030929
- GWHGAZTO042690
- GWHGAZTO042697
- GWHGAZTO071673
- GWHGAZTO077205
- GWHGAZTO080600
- GWHGAZTO090364
- GWHGAZTO094152
